Organism: Setaria italica
Source: MapMan bin assignment (PLAZA 5.0)

Genes assigned to this bin (1):
- Seita.9G071300

MapMan bin: Carbohydrate metabolism > sucrose metabolism > biosynthesis > cytosolic phosphoglucose isomerase
Identifier: 3.1.2.4
Parent bin: Carbohydrate metabolism > sucrose metabolism > biosynthesis
